# Aminobenzoate degradation - Burkholderia mayonis
KEGG pathway buu00627
Organism: Burkholderia mayonis (Prokaryotes > Bacteria > Betaproteobacteria > Burkholderia)
Genes are placed on KEGG's reference pathway by orthology. The organism may not use every step.
Class: Metabolism > Xenobiotics biodegradation and metabolism

Anthranilate degradation, anthranilate => catechol (module M00637, complete in this genome):
Step 1: Anthranilate => Catechol. Anthranilate + Oxygen + NADH + H+ <=> Catechol + Ammonia + CO2 + NAD+ (R00823, EC 1.14.12.1). Catalysed by anthranilate 1,2-dioxygenase large subunit: WS70_26920; anthranilate 1,2-dioxygenase small subunit: WS70_26915; anthranilate 1,2-dioxygenase ferredoxin component: WS70_26910; anthranilate 1,2-dioxygenase ferredoxin reductase component: WS70_26905. Alternatively: Anthranilate + Oxygen + NADPH + H+ <=> Catechol + Ammonia + CO2 + NADP+ (R00825, EC 1.14.12.1). Catalysed by anthranilate 1,2-dioxygenase large subunit: WS70_26920; anthranilate 1,2-dioxygenase small subunit: WS70_26915; anthranilate 1,2-dioxygenase ferredoxin component: WS70_26910; anthranilate 1,2-dioxygenase ferredoxin reductase component: WS70_26905.

Further reactions:
Anthranilate => Anthraniloyl-CoA. ATP + Anthranilate + CoA <=> AMP + Diphosphate + Anthraniloyl-CoA (R00982, EC 6.2.1.32). Catalysed by 2-aminobenzoate-CoA ligase: WS70_19825.
Benzoyl phosphate => Benzoate. Benzoyl phosphate + H2O <=> Benzoate + Orthophosphate (R01421, EC 3.6.1.7). Catalysed by acylphosphatase: WS70_18160.
4-Hydroxybenzaldehyde => 4-Hydroxybenzoate. 4-Hydroxybenzaldehyde + NAD+ + H2O <=> 4-Hydroxybenzoate + NADH + H+ (R01293, EC 1.2.1.28). Catalysed by benzaldehyde dehydrogenase (NAD): WS70_04205.
4-Hydroxyphenylglyoxylate => 4-Hydroxybenzaldehyde. 4-Hydroxyphenylglyoxylate <=> 4-Hydroxybenzaldehyde + CO2 (R02672, EC 4.1.1.7). Catalysed by benzoylformate decarboxylase: WS70_04200.
alpha-Oxo-benzeneacetic acid => Benzaldehyde. alpha-Oxo-benzeneacetic acid <=> Benzaldehyde + CO2 (R01764, EC 4.1.1.7). Catalysed by benzoylformate decarboxylase: WS70_04200.
Benzaldehyde => Benzoate. Benzaldehyde + NAD+ + H2O <=> Benzoate + NADH + H+ (R01419, EC 1.2.1.28). Catalysed by benzaldehyde dehydrogenase (NAD): WS70_04205.
Phenol => 4-Hydroxybenzoate. 4-Hydroxybenzoate <=> Phenol + CO2 (R01238, EC 4.1.1.61). Catalysed by flavin prenyltransferase: WS70_02310.
Crotonoyl-CoA => (S)-3-Hydroxybutanoyl-CoA. (S)-3-Hydroxybutanoyl-CoA <=> Crotonoyl-CoA + H2O (R03026, EC 4.2.1.17). Catalysed by enoyl-CoA hydratase: WS70_02500.
Thiobenzamide => Thiobenzamide S-oxide. Thiobenzamide + Oxygen + NADPH + H+ <=> Thiobenzamide S-oxide + NADP+ + H2O (R07836, EC 1.14.13.-). Catalysed by monooxygenase: WS70_27355.
Thiobenzamide S-oxide => Thiobenzamide S,S-dioxide. Thiobenzamide S-oxide + NADPH + H+ + Oxygen <=> Thiobenzamide S,S-dioxide + NADP+ + H2O (R07837, EC 1.14.13.-). Catalysed by monooxygenase: WS70_27355.
Benzamide => Benzoate. Benzamide + H2O <=> Benzoate + Ammonia (R05590, EC 3.5.1.4). Catalysed by amidase: WS70_01135, WS70_11875, WS70_18050, WS70_21975, WS70_28505.

Modules complete in this genome:
Anthranilate degradation, anthranilate => catechol (M00637)
